Pentose phosphate pathway - Hyalella azteca
KEGG pathway hazt00030
Organism: Hyalella azteca (Eukaryotes > Animals > other Arthropods > Crustaceans)
Derived from the reference map by orthology, which does not show that the pathway is active here.
Class: Metabolism > Carbohydrate metabolism

Pentose phosphate pathway (Pentose phosphate cycle) (module M00004, complete in this genome):
1) beta-D-Glucose 6-phosphate => D-Glucono-1,5-lactone 6-phosphate. beta-D-Glucose 6-phosphate + NADP+ <=> D-Glucono-1,5-lactone 6-phosphate + NADPH + H+ (R02736, EC 1.1.1.363, 1.1.1.49). Catalysed by glucose-6-phosphate 1-dehydrogenase: Zw (108683306). Alternatively: beta-D-Glucose 6-phosphate + NAD+ <=> D-Glucono-1,5-lactone 6-phosphate + NADH + H+ (R10907, EC 1.1.1.363). Catalysed by glucose-6-phosphate 1-dehydrogenase: Zw.
2) D-Glucono-1,5-lactone 6-phosphate => 6-Phospho-D-gluconate. D-Glucono-1,5-lactone 6-phosphate + H2O <=> 6-Phospho-D-gluconate (R02035, EC 3.1.1.31). Catalysed by 6-phosphogluconolactonase: 108677233.
3) 6-Phospho-D-gluconate => D-Ribulose 5-phosphate. 6-Phospho-D-gluconate + NADP+ <=> D-Ribulose 5-phosphate + CO2 + NADPH + H+ (R01528, EC 1.1.1.44). Catalysed by 6-phosphogluconate dehydrogenase: Pgd (108678210). Alternatively: 6-Phospho-D-gluconate + NAD+ <=> D-Ribulose 5-phosphate + CO2 + NADH + H+ (R10221, EC 1.1.1.343). Catalysed by 6-phosphogluconate dehydrogenase: Pgd.
4) D-Ribulose 5-phosphate <=> D-Xylulose 5-phosphate (R01529, EC 5.1.3.1). Catalysed by ribulose-phosphate 3-epimerase: Rpe (108681350).
5) From the product of step 3: D-Ribulose 5-phosphate <=> D-Ribose 5-phosphate. D-Ribose 5-phosphate <=> D-Ribulose 5-phosphate (R01056, EC 5.3.1.6). Catalysed by ribose 5-phosphate isomerase A: Rpi (108676600).
6) D-Ribose 5-phosphate + D-Xylulose 5-phosphate <=> Sedoheptulose 7-phosphate + D-Glyceraldehyde 3-phosphate. Sedoheptulose 7-phosphate + D-Glyceraldehyde 3-phosphate <=> D-Ribose 5-phosphate + D-Xylulose 5-phosphate (R01641, EC 2.2.1.1). Catalysed by transketolase: 108677197.
7) Sedoheptulose 7-phosphate + D-Glyceraldehyde 3-phosphate <=> D-Erythrose 4-phosphate + D-Fructose 6-phosphate (R08575, EC 2.2.1.2). Catalysed by transaldolase: 108666829, Taldo (108682956).
8) D-Erythrose 4-phosphate + D-Xylulose 5-phosphate <=> D-Fructose 6-phosphate + D-Glyceraldehyde 3-phosphate. D-Fructose 6-phosphate + D-Glyceraldehyde 3-phosphate <=> D-Erythrose 4-phosphate + D-Xylulose 5-phosphate (R01067, EC 2.2.1.1). Catalysed by transketolase: 108677197.
9) D-Fructose 6-phosphate <=> alpha-D-Glucose 6-phosphate. alpha-D-Glucose 6-phosphate <=> D-Fructose 6-phosphate (R13199, EC 5.3.1.9). Catalysed by glucose-6-phosphate isomerase: Pgi (108679463).
10) alpha-D-Glucose 6-phosphate <=> beta-D-Glucose 6-phosphate (R02739, EC 5.3.1.9). Catalysed by glucose-6-phosphate isomerase: Pgi.

Further reactions:
  D-Fructose 6-phosphate => D-Fructose 1,6-bisphosphate. ATP + D-Fructose 6-phosphate <=> ADP + D-Fructose 1,6-bisphosphate (R00756, EC 2.7.1.11). Catalysed by 6-phosphofructokinase 1: 108676375, Pfk (108680351).
  D-Fructose 1,6-bisphosphate <=> D-Glyceraldehyde 3-phosphate. D-Fructose 1,6-bisphosphate <=> Glycerone phosphate + D-Glyceraldehyde 3-phosphate (R01068, EC 4.1.2.13). Catalysed by fructose-bisphosphate aldolase, class I: 108675660, Ald1 (108682388).
  D-Ribose 5-phosphate <=> 5-Phospho-alpha-D-ribose 1-diphosphate. ATP + D-Ribose 5-phosphate <=> AMP + 5-Phospho-alpha-D-ribose 1-diphosphate (R01049, EC 2.7.6.1). Catalysed by ribose-phosphate pyrophosphokinase: Prps (108669234).
  D-Fructose 1,6-bisphosphate => D-Fructose 6-phosphate. D-Fructose 1,6-bisphosphate + H2O <=> D-Fructose 6-phosphate + Orthophosphate (R00762, EC 3.1.3.11). Catalysed by fructose-1,6-bisphosphatase I: fbp (108664370).
  alpha-D-Glucose 6-phosphate <=> beta-D-Fructose 6-phosphate (R02740, EC 5.3.1.9). Catalysed by glucose-6-phosphate isomerase: Pgi.
  D-Glycerate => 2-Phospho-D-glycerate. D-Glycerate + ATP <=> 2-Phospho-D-glycerate + ADP (R08572, EC 2.7.1.165). Catalysed by glycerate 2-kinase: 108678891.
  D-Ribose <=> D-Ribose 5-phosphate. ATP + D-Ribose <=> ADP + D-Ribose 5-phosphate (R01051, EC 2.7.1.15). Catalysed by ribokinase: 108670805.
  alpha-D-Ribose 1-phosphate <=> D-Ribose 5-phosphate (R01057, EC 5.4.2.2, 5.4.2.7). Catalysed by phosphoglucomutase: Pgm1 (108665519); phosphoglucomutase / phosphopentomutase: Pgm2a (108671769).
  Sedoheptulose => Sedoheptulose 7-phosphate. ATP + Sedoheptulose <=> ADP + Sedoheptulose 7-phosphate (R01844, EC 2.7.1.14). Catalysed by sedoheptulokinase: 108666485.
  2-Deoxy-D-ribose 1-phosphate <=> 2-Deoxy-D-ribose 5-phosphate (R02749, EC 5.4.2.7). Catalysed by phosphoglucomutase / phosphopentomutase: Pgm2a.
  2-Deoxy-D-ribose 5-phosphate <=> D-Glyceraldehyde 3-phosphate. 2-Deoxy-D-ribose 5-phosphate <=> D-Glyceraldehyde 3-phosphate + Acetaldehyde (R01066, EC 4.1.2.4). Catalysed by deoxyribose-phosphate aldolase: Dera (108675625).
  Deoxyribose <=> 2-Deoxy-D-ribose 5-phosphate. 2-Deoxy-D-ribose 5-phosphate + ADP <=> Deoxyribose + ATP (R02750, EC 2.7.1.15). Catalysed by ribokinase: 108670805.

Modules complete in this genome:
  Pentose phosphate pathway (Pentose phosphate cycle) (M00004)
  PRPP biosynthesis, ribose-5P => PRPP (M00005)
  Pentose phosphate pathway, oxidative phase, glucose-6P => ribulose-5P (M00006)
  Pentose phosphate pathway, non-oxidative phase, fructose-6P => ribose-5P (M00007)
